Vibrio anguillarum PF7
======================

Carbohydrate-active enzymes of this genome, by CAZy family (locus or protein name [GenBank protein]).
Taxonomy ID: 55601
Lineage: cellular organisms; Bacteria; Pseudomonadati; Pseudomonadota; Gammaproteobacteria; Vibrionales; Vibrionaceae; Vibrio
Glycoside Hydrolases (GH) in 38 proteins; GlycosylTransferases (GT) in 28 proteins; Polysaccharide Lyases (PL) in 1 proteins; Carbohydrate Esterases (CE) in 3 proteins; Auxiliary Activitys (AA) in 1 proteins; Carbohydrate-Binding Modules (CBM) in 16 proteins

GH1
  AA909_06895 [AQP37249.1]
GH2
  AA909_00340 (LacZ) [AQP34841.1]
  AA909_06910 [AQP36085.1]
GH3
  AA909_14940 [AQP37654.1]
  AA909_10530 [AQP36769.1]
GH9
  AA909_10900 [AQP36837.1]
GH13
  AA909_09655 [AQP36604.1]
  AA909_08730 [AQP36428.1]
  AA909_16030 [AQP37866.1]
  AA909_16190 [AQP37897.1]
  AA909_14110 [AQP37495.1]
GH18
  AA909_13320 [AQP37350.1]
GH18+CBM5
  AA909_15905 [AQP37842.1]
GH19+CBM5
  AA909_10190 [AQP36704.1]
GH20
  AA909_04140 [AQP35563.1]
  AA909_10910 [AQP36839.1]
GH23
  AA909_11670 [AQP36977.1]
  AA909_09865 [AQP36644.1]
  AA909_10495 [AQP36762.1]
GH23+CBM50+CBM50+CBM50
  AA909_04065 [AQP35549.1]
GH32
  AA909_06550 [AQP36017.1]
GH36
  AA909_07975 [AQP36282.1]
GH73
  AA909_04255 [AQP35585.1]
GH77
  AA909_14775 [AQP37623.1]
GH94
  AA909_10915 [AQP36840.1]
GH102
  AA909_03705 [AQP35479.1]
GH103
  AA909_08785 [AQP36438.1]
GHnc
  AA909_14260 [AQP37523.1]
  AA909_07225 [AQP36142.1]
  AA909_05125 [AQP35750.1]
  AA909_09455 [AQP36567.1]
GT1
  AA909_02935 [AQP35333.1]
GT2
  AA909_05500 [AQP37236.1]
  AA909_00970 [AQP34962.1]
  AA909_01095 [AQP34985.1]
GT4
  AA909_09580 [AQP36591.1]
  AA909_09585 [AQP36592.1]
  AA909_00950 [AQP34958.1]
  AA909_09560 [AQP37269.1]
  AA909_09595 [AQP36594.1]
  AA909_00940 [AQP34956.1]
GT4+CE4
  AA909_01045 [AQP34976.1]
GT5
  AA909_08130 [AQP36312.1]
GT9
  AA909_01090 [AQP34984.1]
  AA909_01055 [AQP37213.1]
  AA909_01075 [AQP34981.1]
  AA909_01100 [AQP34986.1]
GT19
  AA909_04010 [AQP35539.1]
GT25
  AA909_01085 [AQP34983.1]
GT26
  AA909_09550 [AQP36586.1]
GT28
  AA909_03335 [AQP35410.1]
GT30
  AA909_01070 [AQP34980.1]
GT32
  AA909_01065 [AQP34979.1]
GT35
  AA909_14770 [AQP37622.1]
GT51
  AA909_10980 [AQP36853.1]
  AA909_02180 [AQP35189.1]
GT119
  AA909_03330 [AQP35409.1]
  AA909_09450 [AQP36566.1]
GT121
  AA909_01050 [AQP34977.1]
PLnc
  AA909_09535 (fragment) [AQP36583.1]
CE9
  AA909_09250 [AQP36527.1]
CE11
  AA909_03360 [AQP35415.1]
AA10+CBM5
  AA909_15045 [AQP37674.1]
CBM4+GH9
  AA909_09090 [AQP36496.1]
CBM5+CBM73+GH18
  AA909_08770 [AQP36435.1]
CBM5+GH18
  AA909_13570 [AQP37397.1]
CBM41+CBM48+GH13+GH13
  AA909_06430 [AQP35996.1]
CBM48+GH13
  AA909_14780 [AQP37624.1]
  AA909_16015 [AQP37863.1]
CBM50
  AA909_11300 [AQP37281.1]
  AA909_00605 [AQP34891.1]
CBM50+CBM50+CBM50
  AA909_12200 [AQP37072.1]
CBM73+GH18
  AA909_01230 [AQP35011.1]